Organism: Paraurantiacibacter namhicola JCM 16345, genome GCF_001687545.1 (Alphaproteobacteria); 4 of 7 orthologous groups of one pathway present.

- Dcd, dCTP deaminase (COG0717; EC 3.5.4.13): A6F65_RS03480 (WP_067786019.1, 184 aa)
  dCTP + H2O + H(+) = dUTP + NH4(+)
- Dut, dUTP pyrophosphatase (dUTPase) (COG0756; EC 3.6.1.23): A6F65_RS12585 (WP_067789548.1, 154 aa)
  dUTP + H2O = dUMP + diphosphate + H(+)
- ThyA, Thymidylate synthase (COG0207; EC 2.1.1.45): A6F65_RS07560 (WP_067787403.1, 315 aa)
  dUMP + (6R)-5,10-methylene-5,6,7,8-tetrahydrofolate = 7,8-dihydrofolate + dTMP
- Tmk, Thymidylate kinase (COG0125; EC 2.7.4.9): A6F65_RS08225 (WP_067787662.1, 211 aa)
  dTMP + ATP = dTDP + ADP
Not found in this genome: NrdD (COG1328), Dut2 (COG4508), ThyX (COG1351)

Pathway or system: Thymidylate biosynthesis.
